676731238 targets
Sisymbrium irio, PlantRegMap

Method: promoter motif matches that lie in conserved elements or pass the FunTFBS conservation filter

Targets with a functional binding site (FunTFBS) (9):
676738486, 676749764, 676721948, 676745650, 676737216, 676794944, 676751814, 676782696, 676733664

Targets with a motif in a conserved element (24):
676717850, 676724504, 676725628, 676725936, 676726710, 676726730, 676733032, 676734646, 676739640, 676742116, 676743206, 676746982, 676747254, 676747500, 676752024, 676752168, 676762336, 676762558, 676765694, 676773038, 676773300, 676781484, 676792668, 676793442
